Organism: Acetomicrobium thermoterrenum DSM 13490. Proteins placed by automatic annotation (unreviewed entries).

Sub-pathway: L-proline from L-glutamate 5-semialdehyde
Step 1 of 1: pyrroline-5-carboxylate reductase (EC 1.5.1.2). Genes: proC (SAMN03080603_01510, A0A1H3GGM1)
  L-proline + NAD(+) = (S)-1-pyrroline-5-carboxylate + NADH + 2 H(+) [RHEA:14105]
  L-proline + NADP(+) = (S)-1-pyrroline-5-carboxylate + NADPH + 2 H(+) [RHEA:14109]

Pathway: L-proline biosynthesis (amino-acid biosynthesis) in Acetomicrobium thermoterrenum DSM 13490.
